A KEGG organism pathway
Organism: Streptomyces scabiei (Prokaryotes > Bacteria > Actinomycetota > Streptomyces)
The steps and any description are KEGG's general ones. This genome's genes are matched to them by orthology.

Genes:
  hrdA (SCAB_62501): Principal sigma factor HrdA [K03086]
  hrdB (SCAB_24441): major vegetative sigma factor HrdB [K03086]
  SCAB_16091: putative sigma factor [K03086]
  whiG (SCAB_26051): sporulation-specific sigma factor WhiG [K02405]

The pathway described above: Flagellar assembly - Streptomyces scabiei
KEGG pathway scb02040
Class: Cellular Processes > Cell motility
